Cofactor and Prosthetic Group Biosynthesis in Streptomyces griseus subsp griseus NBRC 13350
Subsystem of EMBL GEMs Streptomyces griseus subsp griseus NBRC 13350, a genome-scale metabolic model of Streptomyces griseus subsp griseus NBRC 13350. It holds 124 reactions and 119 genes.
The model file names no subsystems; reactions are grouped by the subsystem or pathway that their identifiers have in BiGG, VMH, KEGG or MetaCyc, so a group may be only a fragment of its pathway.

- Chorismate + L-Glutamine -> 4-amino-4-deoxychorismate + L-Glutamate in the cytosol. 4-amino-4-deoxychorismate synthase (EC 2.6.1.85), encoded by WP_003967906.1 and WP_012381658.1.
- 4-amino-4-deoxychorismate -> 4-Aminobenzoate + H+ + Pyruvate in the cytosol. 4-aminobenzoate synthase (EC 4.1.3.38), encoded by WP_003970648.1.
- 4-Aminobenzoate + 6-hydroxymethyl-dihydropterin pyrophosphate -> Dihydropteroate + Diphosphate in the cytosol. Dihydropteroate synthase (EC 2.5.1.15), encoded by WP_012379157.1 or WP_030705354.1.
- ATP + Dihydropteroate + L-Glutamate -> ADP + 7,8-Dihydrofolate + H+ + Phosphate in the cytosol. Dihydrofolate synthase (EC 6.3.2.17), encoded by WP_003969182.1.
- 7,8-Dihydrofolate + H+ + Nicotinamide adenine dinucleotide phosphate - reduced <-> Nicotinamide adenine dinucleotide phosphate + 5,6,7,8-Tetrahydrofolate in the cytosol. Dihydrofolate reductase (EC 1.5.1.3), no gene assigned.
- Glyceraldehyde 3-phosphate + H+ + Pyruvate -> CO2 + 1-deoxy-D-xylulose 5-phosphate in the cytosol. 1-deoxy-D-xylulose 5-phosphate synthase (EC 2.2.1.7), encoded by WP_012378576.1.
- 1-deoxy-D-xylulose 5-phosphate + H+ + Nicotinamide adenine dinucleotide phosphate - reduced -> 2-C-methyl-D-erythritol 4-phosphate + Nicotinamide adenine dinucleotide phosphate in the cytosol. 1-deoxy-D-xylulose reductoisomerase (EC 1.1.1.267), encoded by WP_042498268.1.
- 2-C-methyl-D-erythritol 4-phosphate + CTP + H+ -> 4-(cytidine 5'-diphospho)-2-C-methyl-D-erythritol + Diphosphate in the cytosol. 2-C-methyl-D-erythritol 4-phosphate cytidylyltransferase (EC 2.7.7.60), encoded by WP_003968185.1 or WP_003969207.1.
- 4-(cytidine 5'-diphospho)-2-C-methyl-D-erythritol + ATP -> 2-phospho-4-(cytidine 5'-diphospho)-2-C-methyl-D-erythritol + ADP + H+ in the cytosol. 4-(cytidine 5'-diphospho)-2-C-methyl-D-erythritol kinase (EC 2.7.1.148), encoded by WP_012380546.1.
- 2-phospho-4-(cytidine 5'-diphospho)-2-C-methyl-D-erythritol -> 2-C-methyl-D-erythritol 2,4-cyclodiphosphate + CMP in the cytosol. 2-C-methyl-D-erythritol 2,4-cyclodiphosphate synthase (EC 4.6.1.12), encoded by WP_012380305.1.
- 2-C-methyl-D-erythritol 2,4-cyclodiphosphate + Nicotinamide adenine dinucleotide - reduced -> 1-hydroxy-2-methyl-2-(E)-butenyl 4-diphosphate + H2O + Nicotinamide adenine dinucleotide in the cytosol. 2C-methyl-D-erythritol 2,4 cyclodiphosphate dehydratase, encoded by WP_003965892.1.
- H+ + 1-hydroxy-2-methyl-2-(E)-butenyl 4-diphosphate + Nicotinamide adenine dinucleotide - reduced -> Dimethylallyl diphosphate + H2O + Nicotinamide adenine dinucleotide in the cytosol. 1-hydroxy-2-methyl-2-(E)-butenyl 4-diphosphate reductase (dmpp) (EC 1.17.1.2), encoded by rpsA or WP_075025236.1.
- Dimethylallyl diphosphate + Isopentenyl diphosphate -> Geranyl diphosphate + Diphosphate in the cytosol. Dimethylallyltranstransferase (EC 2.5.1.1), encoded by WP_003964849.1 or WP_012379784.1.
- Geranyl diphosphate + Isopentenyl diphosphate -> Farnesyl diphosphate + Diphosphate in the cytosol. Geranyltranstransferase (EC 2.5.1.10), encoded by WP_003966624.1 or WP_012379784.1 or WP_012382249.1.
- Farnesyl diphosphate + 5 Isopentenyl diphosphate -> All-trans-Octaprenyl diphosphate + 5 Diphosphate in the cytosol. Octaprenyl pyrophosphate synthase (EC 2.5.1.90), encoded by WP_003967064.1 or WP_012379784.1.
- 1,4-Dihydroxy-2-naphthoate + H+ + All-trans-Octaprenyl diphosphate -> 2-Demethylmenaquinol 8 + CO2 + Diphosphate in the cytosol. 1,4-dihydroxy-2-naphthoate octaprenyltransferase (EC 2.5.1.74), encoded by WP_003968401.1 and WP_012380424.1.
- 2-Demethylmenaquinol 8 + S-Adenosyl-L-methionine -> S-Adenosyl-L-homocysteine + H+ + Menaquinol 8 in the cytosol. S-adenosylmethione:2-demthylmenaquinole methyltransferase (menaquinone 8) (EC 2.1.1.163), encoded by WP_012377905.1 or WP_012378166.1 or WP_012382247.1.
- 4-Hydroxybenzoate + All-trans-Octaprenyl diphosphate -> 3-Octaprenyl-4-hydroxybenzoate + Diphosphate in the cytosol. Hydroxybenzoate octaprenyltransferase (EC 2.5.1.39), no gene assigned.
- 3-Octaprenyl-4-hydroxybenzoate + H+ -> 2-Octaprenylphenol + CO2 in the cytosol. Octaprenyl-hydroxybenzoate decarboxylase (EC 4.1.1.98), encoded by WP_012380423.1 or WP_012380424.1.
- 2-Octaprenylphenol + 0.5 O2 -> 2-Octaprenyl-6-hydroxyphenol in the cytosol. 2-Octaprenylphenol hydroxylase, encoded by WP_042496536.1.
- Isopentenyl diphosphate <-> Dimethylallyl diphosphate in the cytosol. Isopentenyl-diphosphate D-isomerase (EC 5.3.3.2), encoded by WP_003964867.1 or WP_030706046.1.
- H+ + 1-hydroxy-2-methyl-2-(E)-butenyl 4-diphosphate + Nicotinamide adenine dinucleotide - reduced -> H2O + Isopentenyl diphosphate + Nicotinamide adenine dinucleotide in the cytosol. 1-hydroxy-2-methyl-2-(E)-butenyl 4-diphosphate reductase (ipdp) (EC 1.17.1.2), encoded by rpsA or WP_075025236.1.
- 1-deoxy-D-xylulose 5-phosphate + Nicotinamide adenine dinucleotide + O-Phospho-4-hydroxy-L-threonine -> CO2 + H+ + 2 H2O + Nicotinamide adenine dinucleotide - reduced + Pyridoxine 5'-phosphate + Phosphate in the cytosol. Pyridoxine 5'-phosphate synthase, no gene assigned.
- O2 + Pyridoxine 5'-phosphate -> Hydrogen peroxide + Pyridoxal 5'-phosphate in the cytosol. Pyridoxine 5'-phosphate oxidase (EC 1.4.3.5), encoded by WP_012379627.1.
- D-Alanine + Pyridoxal 5'-phosphate -> Pyridoxamine 5'-phosphate + Pyruvate in the cytosol. D-alanine transaminase, encoded by WP_003966724.1.
- H2O + Pyridoxamine 5'-phosphate -> Phosphate + Pyridoxamine in the cytosol. Hypothetical enyme (EC 3.1.3.74), encoded by WP_003968936.1.
- H2O + O2 + Pyridoxamine 5'-phosphate -> Hydrogen peroxide + Ammonium + Pyridoxal 5'-phosphate in the cytosol. Pyridoxamine 5'-phosphate oxidase (EC 1.4.3.5), encoded by WP_012379627.1.
- L-Alanine + Pyridoxal 5'-phosphate -> Pyridoxamine 5'-phosphate + Pyruvate in the cytosol. Alanine transaminase, encoded by WP_003966724.1.
- H2O + Pyridoxal 5'-phosphate -> Phosphate + Pyridoxal in the cytosol. Pyridoxal 5-phosphate phosphatase (EC 3.1.3.74), encoded by WP_003967816.1 or WP_003968936.1.
- ATP + Pyridoxal -> ADP + H+ + Pyridoxal 5'-phosphate in the cytosol. Pyridoxal kinase (EC 2.7.1.35), no gene assigned.
- H2O + Pyridoxine 5'-phosphate -> Phosphate + Pyridoxine in the cytosol. Pyridoxine 5-phosphate phosphatase (EC 3.1.3.74), encoded by WP_003968936.1.
- ATP + Pyridoxine -> ADP + H+ + Pyridoxine 5'-phosphate in the cytosol. Pyridoxine kinase (EC 2.7.1.35), no gene assigned.
- ATP + L-Cysteine + 1-deoxy-D-xylulose 5-phosphate + L-Tyrosine -> 4-Methyl-5-(2-phosphoethyl)-thiazole + L-Alanine + AMP + CO2 + H+ + H2O + Diphosphate + 4-Hydroxy-benzyl alcohol in the cytosol. Thiazole phosphate synthesis, encoded by WP_003969671.1 or WP_012381288.1.
- 2-Methyl-4-amino-5-hydroxymethylpyrimidine diphosphate + 4-Methyl-5-(2-phosphoethyl)-thiazole + H+ -> Diphosphate + Thiamin monophosphate in the cytosol. Thiamine-phosphate diphosphorylase (EC 2.5.1.3), encoded by WP_042496000.1 or WP_042497358.1.
- ATP + Thiamin monophosphate -> ADP + Thiamine diphosphate in the cytosol. Thiamine-phosphate kinase (EC 2.7.4.16), encoded by WP_003965991.1.
- 2 H2O + Thiamine diphosphate -> H+ + 2 Phosphate + Thiamin in the cytosol. Acidphosphatase (EC 3.1.3.2), encoded by WP_003968761.1.
- ATP + Thiamin -> ADP + H+ + Thiamin monophosphate in the cytosol. Thiamine kinase (EC 2.7.1.89), no gene assigned.
- ATP + L-Cysteine + L-Glutamate -> ADP + Gamma-L-Glutamyl-L-cysteine + H+ + Phosphate in the cytosol. Gamma-glutamylcysteine synthetase (EC 6.3.2.2), encoded by WP_012377994.1.
- ATP + Gamma-L-Glutamyl-L-cysteine + Glycine -> ADP + Reduced glutathione + H+ + Phosphate in the cytosol. Glutathione synthetase (EC 6.3.2.3), no gene assigned.
- Formaldehyde + Reduced glutathione <-> Hydroxymethylglutathione in the cytosol. Formaldehyde glutathione ligase (spontaneous) (EC 4.4.1.22), spontaneous (no gene).
- Hydroxymethylglutathione + Nicotinamide adenine dinucleotide <-> S-Formylglutathione + H+ + Nicotinamide adenine dinucleotide - reduced in the cytosol. Formaldehyde dehydrogenase (EC 1.1.1, 1.1.1.284), encoded by WP_012379608.1.
- S-Formylglutathione + H2O -> Formate + Reduced glutathione + H+ in the cytosol. S-Formylglutathione hydralase (EC 3.1.2.12), no gene assigned.
- Oxidized glutathione + H+ + Nicotinamide adenine dinucleotide phosphate - reduced <-> 2 Reduced glutathione + Nicotinamide adenine dinucleotide phosphate in the cytosol. Glutathione oxidoreductase (EC 1.8.1.7), no gene assigned.
- ATP + L-Glutamate + TRNA (Glu) -> AMP + L-Glutamyl-tRNA(Glu) + Diphosphate in the cytosol. Glutamyl-tRNA synthetase (EC 6.1.1.24), no gene assigned.
- L-Glutamyl-tRNA(Glu) + H+ + Nicotinamide adenine dinucleotide phosphate - reduced -> L-Glutamate 1-semialdehyde + Nicotinamide adenine dinucleotide phosphate + TRNA (Glu) in the cytosol. Glutamyl-tRNA reductase (EC 1.2.1.70), encoded by WP_003968337.1.
- L-Glutamate 1-semialdehyde <-> 5-Amino-4-oxopentanoate in the cytosol. Glutamate-1-semialdehyde aminotransferase (EC 5.4.3.8), encoded by WP_012377584.1 or WP_012379234.1 or WP_075025254.1.
- 2 5-Amino-4-oxopentanoate -> H+ + 2 H2O + Porphobilinogen in the cytosol. Porphobilinogen synthase (EC 4.2.1.24), encoded by WP_003968340.1.
- H2O + 4 Porphobilinogen -> Hydroxymethylbilane + 4 Ammonium in the cytosol. Hydroxymethylbilane synthase (EC 4.3.1.8), encoded by WP_003968338.1.
- Hydroxymethylbilane -> H2O + Uroporphyrinogen III in the cytosol. Uroporphyrinogen-III synthase (EC 4.2.1.75), encoded by WP_003968339.1.
- 2 S-Adenosyl-L-methionine + Uroporphyrinogen III -> 2 S-Adenosyl-L-homocysteine + Dihydrosirohydrochlorin + H+ in the cytosol. Uroporphyrinogen methyltransferase (EC 2.1.1.107), encoded by WP_012381654.1.
- Dihydrosirohydrochlorin + Nicotinamide adenine dinucleotide -> H+ + Nicotinamide adenine dinucleotide - reduced + Sirohydrochlorin in the cytosol. Sirohydrochlorin dehydrogenase (NAD) (EC 1.3.1.76), encoded by WP_012381654.1.
- Fe2+ + Sirohydrochlorin -> 3 H+ + Siroheme in the cytosol. Sirohydrochlorin ferrochelatase (EC 4.99.1.4), encoded by WP_012381654.1.
- Dihydrosirohydrochlorin + Nicotinamide adenine dinucleotide -> H+ + Nicotinamide adenine dinucleotide - reduced + Sirohydrochlorin 2 in the cytosol. SHCHD3, encoded by WP_012381654.1.
- 4 H+ + Uroporphyrinogen III -> 4 CO2 + Coproporphyrinogen III in the cytosol. Uroporphyrinogen decarboxylase (uroporphyrinogen III) (EC 4.1.1.37), encoded by WP_003965519.1.
- Coproporphyrinogen III + 2 H+ + O2 -> 2 CO2 + 2 H2O + Protoporphyrinogen IX in the cytosol. Coproporphyrinogen oxidase (O2 required) (EC 1.3.3.3), encoded by WP_012378200.1 or WP_042497218.1.
- 1.5 O2 + Protoporphyrinogen IX -> 3 H2O + Protoporphyrin in the cytosol. Protoporphyrinogen oxidase (aerobic) (EC 1.3.3.4), encoded by WP_012378558.1.
- Fe2+ + Protoporphyrin -> 2 H+ + Protoheme in the cytosol. Ferrochelatase (EC 4.99.1.1), encoded by WP_003965738.1.
- 2 S-Adenosyl-L-methionine + Coproporphyrinogen III -> 2 CO2 + 2 5'-Deoxyadenosine + 2 L-Methionine + Protoporphyrinogen IX in the cytosol. Oxygen Independent coproporphyrinogen-III oxidase (EC 1.3.99.22), encoded by WP_012378200.1.
- 5'-Deoxyadenosine + H2O -> 5'-deoxyribose + Adenine in the cytosol. 5'-deoxyadenosine nuclosidase, no gene assigned.
- L-Glutamate + 2-Oxo-3-hydroxy-4-phosphobutanoate <-> 2-Oxoglutarate + O-Phospho-4-hydroxy-L-threonine in the cytosol. O-Phospho-4-hydroxy-L-threonine:2-oxoglutarate aminotransferase (EC 2.6.1.52), encoded by WP_012379655.1.
- H2O + O-Phospho-4-hydroxy-L-threonine -> 4-Hydroxy-L-threonine + Phosphate in the cytosol. 4-Hydroxy-L-threonine synthase (EC 4.2.3.1), encoded by WP_012379028.1.
- 4-Hydroxy-L-threonine + ATP -> ADP + H+ + O-Phospho-4-hydroxy-L-threonine in the cytosol. 4-Hydroxy-L-threonine kinase (EC 2.7.1), no gene assigned.
- 2-Demethylmenaquinone 8 + S-Adenosyl-L-methionine -> S-Adenosyl-L-homocysteine + H+ + Menaquinone 8 in the cytosol. S-adenosylmethione:2-demethylmenaquinone methyltransferase, encoded by WP_003970922.1 or WP_012382247.1.
- 5-amino-1-(5-phospho-D-ribosyl)imidazole + H2O -> 4-Amino-2-methyl-5-phosphomethylpyrimidine + 2 Formate + 4 H+ in the cytosol. 4-amino-2-methyl-5-phosphomethylpyrimidine synthetase, encoded by WP_012380060.1.
- 4-Amino-2-methyl-5-phosphomethylpyrimidine + ATP -> 2-Methyl-4-amino-5-hydroxymethylpyrimidine diphosphate + ADP in the cytosol. Phosphomethylpyrimidine kinase (EC 2.7.4.7), encoded by WP_042496000.1.
- 2-Methyl-4-amino-5-hydroxymethylpyrimidine diphosphate + H2O -> 4-Amino-2-methyl-5-phosphomethylpyrimidine + H+ + Phosphate in the cytosol. 2-Methyl-4-amino-5-hydroxymethylpyrimidine diphosphatase, encoded by WP_003967816.1.
- 5-amino-1-(5-phospho-D-ribosyl)imidazole + H2O + Nicotinamide adenine dinucleotide -> 4-Amino-2-methyl-5-phosphomethylpyrimidine + 2 Formate + 3 H+ + Nicotinamide adenine dinucleotide - reduced in the cytosol. 4-amino-2-methyl-5-phosphomethylpyrimidine synthetase, encoded by WP_012380060.1.
- L-Aspartate + H+ -> Beta-Alanine + CO2 in the cytosol. Aspartate 1-decarboxylase (EC 4.1.1.15), encoded by WP_003964661.1 or WP_012380835.1.
- Beta-Alanine + ATP + (R)-Pantoate -> AMP + H+ + (R)-Pantothenate + Diphosphate in the cytosol. Pantothenate synthase (EC 6.3.2.1), encoded by WP_012380363.1 or WP_012381501.1.
- ATP + (R)-Pantothenate -> D-4'-Phosphopantothenate + ADP + H+ in the cytosol. Pantothenate kinase (EC 2.7.1.33), encoded by WP_003966927.1 or WP_003968292.1.
- D-4'-Phosphopantothenate + CTP + L-Cysteine -> N-((R)-4-Phosphopantothenoyl)-L-cysteine + CMP + H+ + Diphosphate in the cytosol. Phosphopantothenate-cysteine ligase (EC 6.3.2.5), encoded by WP_003968001.1 or WP_003970370.1 or WP_003970679.1.
- N-((R)-4-Phosphopantothenoyl)-L-cysteine + H+ -> CO2 + Pantetheine 4'-phosphate in the cytosol. Phosphopantothenoylcysteine decarboxylase (EC 4.1.1.36), encoded by WP_003968001.1 or WP_003970370.1 or WP_003970679.1.
- ATP + H+ + Pantetheine 4'-phosphate -> Dephospho-CoA + Diphosphate in the cytosol. Pantetheine-phosphate adenylyltransferase (EC 2.7.7.3), encoded by WP_003965985.1.
- ATP + Dephospho-CoA -> ADP + Coenzyme A + H+ in the cytosol. Dephospho-CoA kinase (EC 2.7.1.24), encoded by WP_012381375.1.
- L-Aspartate + Fumarate -> H+ + Iminoaspartate + Succinate in the cytosol. L-aspartate oxidase (EC 1.5.99), encoded by WP_012380364.1.
- Dihydroxyacetone phosphate + Iminoaspartate -> 2 H2O + Phosphate + Quinolinate in the cytosol. Quinolinate synthase (EC 2.5.1.72), encoded by WP_012381261.1.
- 2 H+ + 5-Phospho-alpha-D-ribose 1-diphosphate + Quinolinate -> CO2 + Nicotinate D-ribonucleotide + Diphosphate in the cytosol. Nicotinate-nucleotide diphosphorylase (carboxylating) (EC 2.4.2.19), encoded by WP_003968289.1.
- Dethiobiotin + 2 Sulfur <-> Biotin + Hydrogen sulfide in the cytosol. Biotin synthase (EC 2.8.1.6), encoded by WP_012381837.1.
- ATP + Cobinamide + H+ <-> Adenosyl cobinamide + Inorganic triphosphate in the cytosol. Cobinamide adenyltransferase (EC 2.5.1.17), encoded by WP_003969946.1.
- ATP + Cob(I)alamin + H+ <-> Adenosylcobalamin + Inorganic triphosphate in the cytosol. Cob(I)alamin adenosyltransferase (EC 2.5.1.17), encoded by WP_003969946.1.
- ATP + Cobinamide + H2O -> Adenosyl cobinamide + Phosphate + Diphosphate in the cytosol. Cobinamide adenyltransferase, no gene assigned.
- ATP + Cob(I)alamin + H2O -> Adenosylcobalamin + Phosphate + Diphosphate in the cytosol. Cob(I)alamin adenosyltransferase (EC 2.5.1.17), no gene assigned.
- D-Ribulose 5-phosphate -> 3,4-dihydroxy-2-butanone 4-phosphate + Formate + H+ in the cytosol. 3,4-Dihydroxy-2-butanone-4-phosphate synthase (EC 4.1.99.12), encoded by WP_012381707.1.
- 4-(1-D-Ribitylamino)-5-aminouracil + 3,4-dihydroxy-2-butanone 4-phosphate -> 6,7-Dimethyl-8-(1-D-ribityl)lumazine + 2 H2O + Phosphate in the cytosol. Riboflavin synthase (EC 2.5.1.78), encoded by WP_003970406.1 and WP_003970409.1.
- 2 6,7-Dimethyl-8-(1-D-ribityl)lumazine -> 4-(1-D-Ribitylamino)-5-aminouracil + Riboflavin in the cytosol. Riboflavin synthase (EC 2.5.1.9), encoded by WP_003970406.1 and WP_003970409.1.
- ATP + Riboflavin -> ADP + FMN + H+ in the cytosol. Riboflavin kinase (EC 2.7.1.26), encoded by WP_003965877.1 or WP_012381983.1.
- ATP + FMN + H+ -> Flavin adenine dinucleotide oxidized + Diphosphate in the cytosol. FMN adenylyltransferase (EC 2.7.7.2), encoded by WP_003965877.1.
- FMN + H+ + Nicotinamide adenine dinucleotide - reduced -> Reduced FMN + Nicotinamide adenine dinucleotide in the cytosol. FMN reductase (EC 1.5.1.42), encoded by WP_012377487.1 or WP_012380153.1 or WP_012381432.1.
- FMN + H+ + Nicotinamide adenine dinucleotide phosphate - reduced -> Reduced FMN + Nicotinamide adenine dinucleotide phosphate in the cytosol. FMN reductase (EC 1.5.1.39), encoded by WP_012377487.1 or WP_012380153.1.
- D-Erythrose 4-phosphate + H2O + Nicotinamide adenine dinucleotide <-> 4-Phospho-D-erythronate + 2 H+ + Nicotinamide adenine dinucleotide - reduced in the cytosol. Erythrose 4-phosphate dehydrogenase (EC 1.2.1.72), encoded by WP_003969869.1.
- 4-Phospho-D-erythronate + Nicotinamide adenine dinucleotide <-> H+ + Nicotinamide adenine dinucleotide - reduced + 2-Oxo-3-hydroxy-4-phosphobutanoate in the cytosol. Erythronate 4-phosphate (4per) dehydrogenase (EC 1.1.1.290), no gene assigned.
- GTP + H2O -> 2-Amino-4-hydroxy-6-(erythro-1,2,3-trihydroxypropyl)dihydropteridine triphosphate + Formate + H+ in the cytosol. GTP cyclohydrolase I (EC 3.5.4.16), encoded by WP_003968265.1.
- 2-Amino-4-hydroxy-6-(erythro-1,2,3-trihydroxypropyl)dihydropteridine triphosphate + H2O -> Dihydroneopterin monophosphate + H+ + Diphosphate in the cytosol. Dihydroneopterin triphosphate pyrophosphatase (EC 3.6.1.67), encoded by WP_003970027.1 or WP_012379556.1.
- Dihydroneopterin monophosphate + H2O -> Dihydroneopterin + Phosphate in the cytosol. Dihydroneopterin monophosphate dephosphorylase (EC 3.6.1.-), encoded by WP_003967455.1 or WP_012379556.1 or WP_012381527.1.
- Dihydroneopterin <-> 6-hydroxymethyl dihydropterin + Glycolaldehyde in the cytosol. Dihydroneopterin aldolase reversible (EC 4.1.2.25), encoded by folB.
- 6-hydroxymethyl dihydropterin + ATP -> 6-hydroxymethyl-dihydropterin pyrophosphate + AMP + H+ in the cytosol. 6-hydroxymethyl-dihydropterin pyrophosphokinase (EC 2.7.6.3), encoded by WP_003968267.1.
- GTP + 3 H2O -> 2,5-Diamino-6-(ribosylamino)-4-(3H)-pyrimidinone 5'-phosphate + Formate + 2 H+ + Diphosphate in the cytosol. GTP cyclohydrolase II (25drapp) (EC 3.5.4.25), no gene assigned.
- 2,5-Diamino-6-(ribosylamino)-4-(3H)-pyrimidinone 5'-phosphate + H+ + H2O -> 5-Amino-6-(5'-phosphoribosylamino)uracil + Ammonium in the cytosol. Diaminohydroxyphosphoribosylaminopryrimidine deaminase (25drapp) (EC 3.5.4.26), encoded by WP_012381706.1.
- 5-Amino-6-(5'-phosphoribosylamino)uracil + H+ + Nicotinamide adenine dinucleotide phosphate - reduced -> 5-Amino-6-(5'-phosphoribitylamino)uracil + Nicotinamide adenine dinucleotide phosphate in the cytosol. 5-amino-6-(5-phosphoribosylamino)uracil reductase (EC 1.1.1.193), encoded by WP_003965501.1 or WP_012381706.1.
- 5-Amino-6-(5'-phosphoribitylamino)uracil + H2O -> 4-(1-D-Ribitylamino)-5-aminouracil + Phosphate in the cytosol. Pyrimidine phosphatase (EC 3.1.3.-), no gene assigned.
- ATP + GTP -> AMP + Guanosine 3'-diphosphate 5'-triphosphate + H+ in the cytosol. GTP diphosphokinase (EC 2.7.6.5), encoded by WP_003970335.1.
- Guanosine 3'-diphosphate 5'-triphosphate + H2O -> GTP + Diphosphate in the cytosol. Guanosine 3'-diphosphate 5'-triphosphate 3'-diphosphatase (EC 3.1.7.2), encoded by WP_012380604.1.
- Guanosine 3'-diphosphate 5'-triphosphate + H2O -> H+ + Phosphate + Guanosine 3',5'-bis(diphosphate) in the cytosol. Guanosine-5'-triphosphate,3'-diphosphate diphosphatase (EC 3.6.1.40), no gene assigned.
- H2O + Guanosine 3',5'-bis(diphosphate) -> GDP + Diphosphate in the cytosol. Guanosine-3',5'-bis(diphosphate) 3'-diphosphatase (EC 3.1.7.2), encoded by WP_012380604.1.
- 4-Amino-5-hydroxymethyl-2-methylpyrimidine + ATP -> 4-Amino-2-methyl-5-phosphomethylpyrimidine + ADP + H+ in the cytosol. Hydroxymethylpyrimidine kinase (ATP) (EC 2.7.1.49), encoded by WP_042496000.1.
- Chorismate <-> Isochorismate in the cytosol. Isochorismate synthase (EC 5.4.4.2), encoded by WP_012382168.1.
- H2O + Isochorismate -> 2,3-Dihydro-2,3-dihydroxybenzoate + Pyruvate in the cytosol. Isochorismatase (EC 3.3.2.1), encoded by WP_012382165.1 or WP_012382166.1.
- 2,3-Dihydro-2,3-dihydroxybenzoate + Nicotinamide adenine dinucleotide <-> 2,3-Dihydroxybenzoate + H+ + Nicotinamide adenine dinucleotide - reduced in the cytosol. 2,3-dihydro-2,3-dihydroxybenzoate dehydrogenase (EC 1.3.1.28), encoded by WP_012378933.1 or WP_012381469.1 or WP_012382169.1.
- 2,3-Dihydroxybenzoate + ATP + H+ -> (2,3-Dihydroxybenzoyl)adenylate + Diphosphate in the cytosol. 2,3-dihydroxybenzoate adenylate synthase (EC 2.7.7.58), encoded by WP_012382167.1.
- 3 (2,3-Dihydroxybenzoyl)adenylate + 3 L-seryl-AMP -> 6 AMP + Enterochelin + 9 H+ in the cytosol. Enterochelin synthase, encoded by WP_012377969.1 or WP_012380819.1.
- 3-Methyl-2-oxobutanoate + H2O + 5,10-Methylenetetrahydrofolate -> 2-Dehydropantoate + 5,6,7,8-Tetrahydrofolate in the cytosol. 3-methyl-2-oxobutanoate hydroxymethyltransferase (EC 2.1.2.11), encoded by WP_012381196.1.
- 2-Dehydropantoate + H+ + Nicotinamide adenine dinucleotide phosphate - reduced -> Nicotinamide adenine dinucleotide phosphate + (R)-Pantoate in the cytosol. 2-dehydropantoate 2-reductase (EC 1.1.1.169), encoded by WP_003966071.1.
- H2O + Nicotinamide adenine dinucleotide -> AMP + 2 H+ + NMN in the cytosol. NAD diphosphatase (EC 3.6.1.9), encoded by WP_003966449.1 or WP_012378931.1.
- ATP + H+ + NMN -> Nicotinamide adenine dinucleotide + Diphosphate in the cytosol. Nicotinamide-nucleotide adenylyltransferase (EC 2.7.7.18), encoded by WP_012378882.1 or WP_012381495.1.
- ATP + Nicotinamide adenine dinucleotide -> ADP + H+ + Nicotinamide adenine dinucleotide phosphate in the cytosol. NAD kinase (EC 2.7.1.23), encoded by WP_012381483.1.
- H2O + Nicotinamide adenine dinucleotide -> ADPribose + H+ + Nicotinamide in the cytosol. NAD nucleosidase (EC 3.5.1.-), no gene assigned.
- H2O + Nicotinamide -> Nicotinate + Ammonium in the cytosol. Nicotinamidase (EC 3.5.1.19), encoded by WP_012380740.1 or WP_042496996.1.
- ATP + Deamino-NAD+ + Ammonium -> AMP + H+ + Nicotinamide adenine dinucleotide + Diphosphate in the cytosol. NAD synthase (nh3) (EC 6.3.1.5), encoded by WP_003969530.1.
- ATP + N Ribosylnicotinamide C11H15N2O5 -> ADP + H+ + NMN in the cytosol. Ribosylnicotinamide kinase (EC 2.7.1.22), encoded by WP_012381495.1 or WP_042497134.1.
- ATP + H+ + L-Serine <-> Diphosphate + L-seryl-AMP in the cytosol. (L-seryl)adenylate synthase, encoded by WP_012378158.1.
- [2Fe-2S] iron-sulfur cluster + S-Adenosyl-L-methionine + Dethiobiotin -> [2Fe-1S] desulfurated iron-sulfur cluster + Biotin + 5'-Deoxyadenosine + H+ + L-Methionine in the cytosol. Biotin synthase, no gene assigned.
- [2Fe-1S] desulfurated iron-sulfur cluster + IscS with bound sulfur + IscU scaffold protein -> 4 H+ + IscS sulfur acceptor protein + IscU with bound [2Fe-2S] cluster in the cytosol. ISC [2Fe-2S] regeneration, encoded by WP_012381263.1 and WP_030586603.1.
- L-Cysteine + IscS sulfur acceptor protein -> L-Alanine + IscS with bound sulfur in the cytosol. ISC Cysteine desulfuration, encoded by WP_003966104.1 or WP_012381263.1.
- 4 H+ + IscU with bound [2Fe-2S] cluster -> [2Fe-2S] iron-sulfur cluster + IscU scaffold protein in the cytosol. ISC [2Fe-2S] Transfer, encoded by AB0O73_RS01355 and WP_030586603.1.